Pathway: Propanoate metabolism - Runella rosea
KEGG pathway run00640
Organism: Runella rosea (Prokaryotes > Bacteria > Bacteroidota > Runella)
The steps and any description are KEGG's general ones. This genome's genes are matched to them by orthology.
Class: Metabolism > Carbohydrate metabolism

[Propanoyl-CoA metabolism, propanoyl-CoA => succinyl-CoA (module M00741, partly present)]
Step 1: Propanoyl-CoA => (S)-Methylmalonyl-CoA. ATP + Propanoyl-CoA + HCO3- <=> ADP + Orthophosphate + (S)-Methylmalonyl-CoA (R01859, EC 6.4.1.3). Catalysed by propionyl-CoA carboxylase beta subunit: DR864_09835.
Step 2: (S)-Methylmalonyl-CoA <=> (R)-Methylmalonyl-CoA. (R)-Methylmalonyl-CoA <=> (S)-Methylmalonyl-CoA (R02765, EC 5.1.99.1). Catalysed by methylmalonyl-CoA/ethylmalonyl-CoA epimerase: mce (DR864_26590).
Step 3: (R)-Methylmalonyl-CoA <=> Succinyl-CoA (R00833, EC 5.4.99.2). Catalysed by methylmalonyl-CoA mutase: DR864_25465, DR864_25475.

[Further reactions]
* Propenoyl-CoA <=> 3-Hydroxypropionyl-CoA. 3-Hydroxypropionyl-CoA <=> Propenoyl-CoA + H2O (R03045, EC 4.2.1.17). Catalysed by 3-hydroxyacyl-CoA dehydrogenase / enoyl-CoA hydratase / 3-hydroxybutyryl-CoA epimerase: DR864_26120.
* (Z)-But-2-ene-1,2,3-tricarboxylate <=> (2S,3R)-3-Hydroxybutane-1,2,3-tricarboxylate. (2S,3R)-3-Hydroxybutane-1,2,3-tricarboxylate <=> (Z)-But-2-ene-1,2,3-tricarboxylate + H2O (R04425, EC 4.2.1.99). Catalysed by aconitate hydratase A / 2-methylisocitrate dehydratase: DR864_05680.
* Propanoyl-CoA <=> Propionyladenylate. Propionyladenylate + CoA <=> AMP + Propanoyl-CoA (R00926, EC 6.2.1.1, 6.2.1.17). Catalysed by acetyl-CoA synthetase: acs (DR864_12495); propionyl-CoA synthetase: prpE (DR864_12490).
* Propionyladenylate <=> Propanoate. ATP + Propanoate <=> Diphosphate + Propionyladenylate (R01354, EC 6.2.1.1, 6.2.1.17). Catalysed by acetyl-CoA synthetase: acs; propionyl-CoA synthetase: prpE.
* Enzyme N6-(dihydrolipoyl)lysine => Enzyme N6-(lipoyl)lysine. Enzyme N6-(dihydrolipoyl)lysine + NAD+ <=> Enzyme N6-(lipoyl)lysine + NADH + H+ (R07618, EC 1.8.1.4). Catalysed by dihydrolipoyl dehydrogenase: lpdA (DR864_10610), lpdA (DR864_14880).
* Acetyl-CoA => Malonyl-CoA. ATP + Acetyl-CoA + HCO3- <=> ADP + Orthophosphate + Malonyl-CoA (R00742, EC 6.4.1.2). Catalysed by acetyl-CoA carboxylase, biotin carboxylase subunit: accC (DR864_12435); acetyl-CoA carboxylase carboxyl transferase subunit alpha: DR864_03740; acetyl-CoA carboxylase carboxyl transferase subunit beta: DR864_17780; acetyl-CoA carboxylase biotin carboxyl carrier protein: accB (DR864_12430).
* Succinate <=> Succinyl-CoA. ATP + Succinate + CoA <=> ADP + Orthophosphate + Succinyl-CoA (R00405, EC 6.2.1.5). Catalysed by succinyl-CoA synthetase alpha subunit: DR864_08245; succinyl-CoA synthetase beta subunit: DR864_02070.
* Glycerone phosphate => Methylglyoxal. Glycerone phosphate <=> Methylglyoxal + Orthophosphate (R01016, EC 4.2.3.3). Catalysed by methylglyoxal synthase: DR864_13135.
* Methylglyoxal => Hydroxyacetone. Methylglyoxal + NADPH + H+ <=> Hydroxyacetone + NADP+ (R02528, EC 1.1.1.-). Catalysed by NADP-dependent alcohol dehydrogenase: DR864_24115.
